# RNA biosynthesis > RNA polymerase II-dependent transcription > transcription initiation > TFIIh basal transcription factor complex > core module > component TFB2

Organism: Davidia involucrata
Source: MapMan bin assignment (PLAZA 5.0)

Genes assigned to this bin (2):
- Dinv07544
- Dinv40543

Identifier: 15.3.3.5.1.5
Parent bin: RNA biosynthesis > RNA polymerase II-dependent transcription > transcription initiation > TFIIh basal transcription factor complex > core module
